EMBL GEMs Nocardiopsis flavescens CGMCC 4 5723: Transport, Outer Membrane
Organism: Nocardiopsis flavescens CGMCC 4 5723
15 reactions and 3 genes.
The model file names no subsystems; reactions are grouped by the subsystem or pathway that their identifiers have in BiGG, VMH, KEGG or MetaCyc, so a group may be only a fragment of its pathway.

1. 3,4DHBZt2 (3_4DHBZt2)
   3,4-Dihydroxybenzoate [extracellular space] <=> 3,4-Dihydroxybenzoate [periplasm]

2. 4-hydroxybenzaldehyde transport via diffusion (extracellular to periplasm) (4HBALDtex)
   4-Hydroxybenzaldehyde [extracellular space] <=> 4-Hydroxybenzaldehyde [periplasm]
   Genes: WP_084736950.1

3. 4-Hydroxybenzoate transport (extracellular) (4HBZtex)
   4-Hydroxybenzoate [extracellular space] <=> 4-Hydroxybenzoate [periplasm]
   Genes: WP_084736950.1

4. Adenosine transport via diffusion (extracellular to periplasm) (ADNtex)
   Adenosine [extracellular space] <=> Adenosine [periplasm]

5. Arsenate transporter (extracellular to periplasm) (ASO4tex)
   Arsenate [extracellular space] <=> Arsenate [periplasm]
   Genes: WP_084736950.1

6. Benzyl alcohol transport via diffusion (extraorganism to periplasm) (BZALCtex)
   Benzyl alcohol [periplasm] <=> Benzyl alcohol [extracellular space]
   Genes: WP_084736950.1

7. Benzoate transport via diffusion (extracellular to periplasm) (BZtex)
   Benzoate [extracellular space] <=> Benzoate [periplasm]
   Genes: WP_084736950.1

8. Guanine transport via diffusion (extracellular to periplasm) (GUAtex)
   Guanine [extracellular space] <=> Guanine [periplasm]
   Genes: WP_084736950.1

9. Hexadecanoate transport via facilitated irreversible diffusion (extracellular to periplasm) (HDCAtexi)
   Hexadecanoate (n-C16:0) [extracellular space] => Hexadecanoate (n-C16:0) [periplasm]

10. 4-hydroxyphenylacetate transport via diffusion (extracellular to periplasm) (HPAtex)
   4-Hydroxyphenylacetate [extracellular space] <=> 4-Hydroxyphenylacetate [periplasm]
   Genes: WP_073375501.1 or WP_073375914.1

11. L-cysteate transport via ABC system  (extracellular to periplasm) (LCYSTtex)
   L-Cysteate [extracellular space] <=> L-Cysteate [periplasm]
   Genes: WP_084736950.1

12. Oxalate:Formate antiporter (extracellular to periplasm) (OXFOtex)
   Oxalate [extracellular space] <=> Oxalate [periplasm]
   Genes: WP_084736950.1

13. Protoheme transport irreversible out via diffusion (periplasm to extracellular) (PHEMEtiex)
   Protoheme [periplasm] => Protoheme [extracellular space]

14. Toluene  outer membrane porin transport (TOLtex)
   Toluene [extracellular space] <=> Toluene [periplasm]
   Genes: WP_084736950.1

15. Vanillate transport via diffusion  extracellular to periplasm (VANLTtex)
   Vanillate [extracellular space] <=> Vanillate [periplasm]